GMP biosynthesis in Vreelandella zhuhanensis

Class: Purine metabolism. Proteins placed by automatic annotation (unreviewed entries).

Sub-pathway: GMP from XMP (L-Gln route)
Step 1 of 1: GMP synthase (glutamine-hydrolyzing) (EC 6.3.5.2). Genes: guaA (GPM19_02840, A0A7X3KP56)
  XMP + L-glutamine + ATP + H2O = GMP + L-glutamate + AMP + diphosphate + 2 H(+) [RHEA:11680]
